# Pdk3
Organism: Mus musculus (translated from human by orthology)
Evidence: text mining, prediction, high-throughput screens or automatic expansion of pathway diagrams; not curated as such by hand
Identifier: Q922H2
Protein name: [Pyruvate dehydrogenase (acetyl-transferring)] kinase isozyme 3, mitochondrial

Text-mined or predicted regulation:
Transcription factors without a cited paper, each regulates transcription of Pdk3: Cebpa, Ctcf, E2f4, Egr1, Ets1, Fos, Foxa1, Gata3, Mitf, Prdm14 [PAZAR, DoRothEA confidence D]; Myc [RegNetwork, TRED, DoRothEA confidence D]; Snapc4 [ReMap, DoRothEA confidence D]